MapMan bin: Protein biosynthesis > ribosome biogenesis > rRNA biosynthesis > post-transcriptional rRNA modification > pseudouridylation > H/ACA small nucleolar ribonucleoprotein (snoRNP) rRNA pseudouridylation complex > core component Nop10
Species: Cucumis sativus
Database: MapMan bin assignment (MapMan store resource 536)
Identifier: 17.1.1.2.2.1.3
Parent bin: Protein biosynthesis > ribosome biogenesis > rRNA biosynthesis > post-transcriptional rRNA modification > pseudouridylation > H/ACA small nucleolar ribonucleoprotein (snoRNP) rRNA pseudouridylation complex

Genes assigned to this bin (1):
- csav3_3g022140
